Organism: Eucalyptus grandis. PlantSEED functional roles with their genes and reactions; genes were assigned by protein similarity to curated Arabidopsis enzymes.

Callose synthase (EC 2.4.1.34)
  genes: Eucgr.B00160.1, Eucgr.F01403.1, Eucgr.J00827.1, Eucgr.J00836.1, Eucgr.D00621.1, Eucgr.D00622.1, Eucgr.A01994.1, Eucgr.A02006.1, Eucgr.B03640.1, Eucgr.K01027.1, Eucgr.A01825.1, Eucgr.A01827.1, Eucgr.A01817.1, Eucgr.A01821.1, Eucgr.K01028.1, Eucgr.A02008.1, Eucgr.A02010.1, Eucgr.A01997.1
  UDP => UDP-GLUCOSE

PlantSEED subsystem: Callose biosynthesis.
Class: Cell wall
MetaCyc pathways covered: 1,3-β-D-glucan biosynthesis